Bacterial cellulose biosynthesis in Rhizobium pisi

Class: Glycan metabolism. Proteins placed by automatic annotation (unreviewed entries).

Member: cellulose synthase (UDP-forming) (EC 2.4.1.12). Genes: FHS26_004155 (A0A427MWB5)
  [(1->4)-beta-D-glucosyl](n) + UDP-alpha-D-glucose = [(1->4)-beta-D-glucosyl](n+1) + UDP + H(+) [RHEA:19929]
Other members. Genes: FHS26_004156 (A0A3R9AKF9)
